L-valine degradation in Sagittarius serpentarius

Class: Amino-acid degradation. Proteins placed by automatic annotation (unreviewed entries).

Member: 3-hydroxyisobutyryl-CoA hydrolase (EC 3.1.2.4). Genes: Hibch (SAGSER_R00576, A0A7L2HS54)
  3-hydroxy-2-methylpropanoyl-CoA + H2O = 3-hydroxy-2-methylpropanoate + CoA + H(+) [RHEA:20888]
